# Multi-process regulation > phosphatidylinositol and inositol phosphate system > degradation > myo-inositol-1-phosphate phosphatase

Organism: Utricularia gibba
Source: MapMan bin assignment (PLAZA 5.0)

Genes assigned to this bin (1):
- unitig_0.g945

Identifier: 27.5.2.1
Parent bin: Multi-process regulation > phosphatidylinositol and inositol phosphate system > degradation
